Reproductive structure development

Organism: Oryza punctata
Source: Plant Reactome R-OPU-9031669; GO: reproductive structure development (GO:0048608)

Inferred computationally, by protein orthology, from the curated rice pathway; names of forms and residue numbers follow that pathway's proteins.

Parent pathway: Growth and developmental processes
Sub-pathways:
- Reproductive meristem phase change
- Flower development
- Inflorescence development
- Anther and pollen development
- Seed development

Genes (sub-pathways included) (188): OPUNC01G05160, OPUNC01G05610, OPUNC01G06300, OPUNC01G06540, OPUNC01G06680, OPUNC01G08090, OPUNC01G09580, OPUNC01G11650, OPUNC01G11990, OPUNC01G21180, OPUNC01G23530, OPUNC01G23820, OPUNC01G24380, OPUNC01G25930, OPUNC01G26270, OPUNC01G27210, OPUNC01G28450, OPUNC01G29020, OPUNC01G30260, OPUNC01G33220, OPUNC01G33690, OPUNC01G36650, OPUNC01G41560, OPUNC02G01010, OPUNC02G01030, OPUNC02G03280, OPUNC02G07010, OPUNC02G08300, OPUNC02G08550, OPUNC02G08840, OPUNC02G11540, OPUNC02G16910, OPUNC02G18520, OPUNC02G19630, OPUNC02G21570, OPUNC02G25570, OPUNC02G26750, OPUNC02G28340, OPUNC02G28370, OPUNC02G28580, OPUNC02G29850, OPUNC02G30620, OPUNC02G31500, OPUNC02G32890, OPUNC02G33610, OPUNC02G34040, OPUNC02G34520, OPUNC02G35760, OPUNC03G00880, OPUNC03G01630, OPUNC03G02400, OPUNC03G03660, OPUNC03G04740, OPUNC03G04750, OPUNC03G04910, OPUNC03G06180, OPUNC03G08100, OPUNC03G10570, OPUNC03G12930, OPUNC03G14340, OPUNC03G15470, OPUNC03G19840, OPUNC03G26420, OPUNC03G28780, OPUNC03G28800, OPUNC03G28940, OPUNC03G29730, OPUNC03G30000, OPUNC03G30290, OPUNC03G30430, OPUNC03G30900, OPUNC03G31590, OPUNC03G32190, OPUNC03G33340, OPUNC03G34060, OPUNC03G35080, OPUNC03G36030, OPUNC03G36550, OPUNC03G37270, OPUNC04G02180, OPUNC04G08930, OPUNC04G11520, OPUNC04G12950, OPUNC04G21410, OPUNC04G21480, OPUNC04G23440, OPUNC04G24510, OPUNC04G24900, OPUNC04G25730, OPUNC04G26100, OPUNC04G26690, OPUNC04G28180, OPUNC05G02870, OPUNC05G03280, OPUNC05G06200, OPUNC05G07300, OPUNC05G13400, OPUNC05G19030, OPUNC05G20300, OPUNC05G20790, OPUNC05G21230, OPUNC05G21740, OPUNC05G23380, OPUNC05G24420, OPUNC05G24670, OPUNC05G25830, OPUNC06G00230, OPUNC06G01470, OPUNC06G01860, OPUNC06G03590, OPUNC06G03600, OPUNC06G03820, OPUNC06G04260, OPUNC06G05940, OPUNC06G06050, OPUNC06G08000, OPUNC06G08160, OPUNC06G10200, OPUNC06G10220, OPUNC06G13450, OPUNC06G17370, OPUNC06G22430, OPUNC06G22960, OPUNC06G24380, OPUNC06G25520, OPUNC07G00470, OPUNC07G02800, OPUNC07G07690, OPUNC07G08120, OPUNC07G08790, OPUNC07G10360, OPUNC07G11440, OPUNC07G14360, OPUNC07G15400, OPUNC07G18840, OPUNC07G24010, OPUNC07G25260, OPUNC07G25740, OPUNC08G00650, OPUNC08G03030, OPUNC08G03660, OPUNC08G04390, OPUNC08G04890, OPUNC08G05170, OPUNC08G10720, OPUNC08G13570, OPUNC08G14950, OPUNC08G16210, OPUNC08G16490, OPUNC08G17300, OPUNC08G18140, OPUNC08G18890, OPUNC08G19660, OPUNC09G01430, OPUNC09G01480, OPUNC09G01740, OPUNC09G03350, OPUNC09G03920, OPUNC09G04270, OPUNC09G11840, OPUNC09G13250, OPUNC09G16400, OPUNC10G04080, OPUNC10G08360, OPUNC10G08850, OPUNC10G09440, OPUNC10G10710, OPUNC10G11590, OPUNC10G11840, OPUNC10G13710, OPUNC10G15300, OPUNC10G15660, OPUNC10G17620, OPUNC11G00980, OPUNC11G02080, OPUNC11G06990, OPUNC11G12490, OPUNC11G12650, OPUNC11G13550, OPUNC11G16170, OPUNC12G00990, OPUNC12G05660, OPUNC12G10620, OPUNC12G12910, OPUNC12G13080, OPUNC12G16660, OPUNC12G17180, OPUNC12G17880